Protein glycosylation in Triatoma infestans

Class: Protein modification. Proteins placed by automatic annotation (unreviewed entries).

Member: alpha-1,3-mannosyl-glycoprotein 2-beta-N-acetylglucosaminyltransferase (EC 2.4.1.101). Genes: A0A023F2K8
  N(4)-(alpha-D-Man-(1->3)-[alpha-D-Man-(1->3)-[alpha-D-Man-(1->6)]-alpha-D-Man-(1->6)]-beta-D-Man-(1->4)-beta-D-GlcNAc-(1->4)-beta-D-GlcNAc)-L-asparaginyl-[protein] (N-glucan mannose isomer 5A1,2) + UDP-N-acetyl-alpha-D-glucosamine = N(4)-{beta-D-GlcNAc-(1->2)-alpha-D-Man-(1->3)-[alpha-D-Man-(1->3)-[alpha-D-Man-(1->6)]-alpha-D-Man-(1->6)]-beta-D-Man-(1->4)-beta-D-GlcNAc-(1->4)-beta-D-GlcNAc}-L-asparaginyl-[protein] + UDP + H(+) [RHEA:11456]
Member: alpha-1,6-mannosyl-glycoprotein 2-beta-N-acetylglucosaminyltransferase (EC 2.4.1.143). Genes: A0A023F2I1
  an N(4)-{beta-D-GlcNAc-(1->2)-alpha-D-Man-(1->3)-[alpha-D-Man-(1->6)]-beta-D-Man-(1->4)-beta-D-GlcNAc-(1->4)-beta-D-GlcNAc}-L-asparaginyl-[protein] + UDP-N-acetyl-alpha-D-glucosamine = N(4)-{beta-D-GlcNAc-(1->2)-alpha-D-Man-(1->3)-[beta-D-GlcNAc-(1->2)-alpha-D-Man-(1->6)]-beta-D-Man-(1->4)-beta-D-GlcNAc-(1->4)-beta-D-GlcNAc}-L-asparaginyl-[protein] + UDP + H(+) [RHEA:12941]
Member: UDP-N-acetylglucosamine--dolichyl-phosphate N-acetylglucosaminephosphotransferase (EC 2.7.8.15). Genes: A0A023F4S9
  a di-trans,poly-cis-dolichyl phosphate + UDP-N-acetyl-alpha-D-glucosamine = an N-acetyl-alpha-D-glucosaminyl-diphospho-di-trans,poly-cis-dolichol + UMP [RHEA:13289]
Member: xylosylprotein 4-beta-galactosyltransferase (EC 2.4.1.133). Genes: A0A023F434
  3-O-(beta-D-xylosyl)-L-seryl-[protein] + UDP-alpha-D-galactose = 3-O-(beta-D-galactosyl-(1->4)-beta-D-xylosyl)-L-seryl-[protein] + UDP + H(+) [RHEA:15297]
Member: dolichyl-phosphate-mannose--protein mannosyltransferase (EC 2.4.1.109). Genes: A0A023F1Y8
  a di-trans,poly-cis-dolichyl beta-D-mannosyl phosphate + L-seryl-[protein] = 3-O-(alpha-D-mannosyl)-L-seryl-[protein] + a di-trans,poly-cis-dolichyl phosphate + H(+) [RHEA:17377]
  a di-trans,poly-cis-dolichyl beta-D-mannosyl phosphate + L-threonyl-[protein] = 3-O-(alpha-D-mannosyl)-L-threonyl-[protein] + a di-trans,poly-cis-dolichyl phosphate + H(+) [RHEA:53396]
Member: dolichyl-phosphate beta-D-mannosyltransferase (EC 2.4.1.83). Genes: A0A023F9S8
  a di-trans,poly-cis-dolichyl phosphate + GDP-alpha-D-mannose = a di-trans,poly-cis-dolichyl beta-D-mannosyl phosphate + GDP [RHEA:21184]
Member: dolichyl-diphosphooligosaccharide--protein glycotransferase (EC 2.4.99.18). Genes: A0A023F931
  a di-trans,poly-cis-dolichyl diphosphooligosaccharide + L-asparaginyl-[protein] = N(4)-(oligosaccharide-(1->4)-N-acetyl-beta-D-glucosaminyl-(1->4)-N-acetyl-beta-D-glucosaminyl)-L-asparaginyl-[protein] + a di-trans,poly-cis-dolichyl diphosphate + H(+) [RHEA:22980]
Member: GDP-Man:Man1GlcNAc2-PP-dolichol alpha-1,3-mannosyltransferase (EC 2.4.1.132); GDP-Man:Man2GlcNAc2-PP-dolichol alpha-1,6-mannosyltransferase (EC 2.4.1.257). Genes: A0A023F233
  a beta-D-Man-(1->4)-beta-D-GlcNAc-(1->4)-alpha-D-GlcNAc-diphospho-di-trans,poly-cis-dolichol + GDP-alpha-D-mannose = an alpha-D-Man-(1->3)-beta-D-Man-(1->4)-beta-D-GlcNAc-(1->4)-alpha-D-GlcNAc-diphospho-di-trans,poly-cis-dolichol + GDP + H(+) [RHEA:29515]
  an alpha-D-Man-(1->3)-beta-D-Man-(1->4)-beta-D-GlcNAc-(1->4)-alpha-D-GlcNAc-diphospho-di-trans,poly-cis-dolichol + GDP-alpha-D-mannose = an alpha-D-Man-(1->3)-[alpha-D-Man-(1->6)]-beta-D-Man-(1->4)-beta-D-GlcNAc-(1->4)-alpha-D-GlcNAc-diphospho-di-trans,poly-cis-dolichol + GDP + H(+) [RHEA:29519]
Member: dolichyl-P-Man:Man7GlcNAc2-PP-dolichol alpha-1,6-mannosyltransferase (EC 2.4.1.260). Genes: A0A023F270
  an alpha-D-Man-(1->2)-alpha-D-Man-(1->2)-alpha-D-Man-(1->3)-[alpha-D-Man-(1->2)-alpha-D-Man-(1->3)-alpha-D-Man-(1->6)]-beta-D-Man-(1->4)-beta-D-GlcNAc-(1->4)-alpha-D-GlcNAc-diphospho-di-trans,poly-cis-dolichol + a di-trans,poly-cis-dolichyl beta-D-mannosyl phosphate = an alpha-D-Man-(1->2)-alpha-D-Man-(1->2)-alpha-D-Man-(1->3)-[alpha-D-Man-(1->2)-alpha-D-Man-(1->3)-[alpha-D-Man-(1->6)]-alpha-D-Man-(1->6)]-beta-D-Man-(1->4)-beta-D-GlcNAc-(1->4)-alpha-D-GlcNAc-diphospho-di-trans,poly-cis-dolichol + a di-trans,poly-cis-dolichyl phosphate + H(+) [RHEA:29535]
Member. Genes: A0A023F6D7
  3-O-[beta-D-Xyl-(1->4)-Rib-ol-P-Rib-ol-P-3-beta-D-GalNAc-(1->3)-beta-D-GlcNAc-(1->4)-(O-6-P-alpha-D-Man)]-Thr-[protein] + UDP-alpha-D-glucuronate = 3-O-[beta-D-GlcA-(1->3)-beta-D-Xyl-(1->4)-Rib-ol-P-Rib-ol-P-3-beta-D-GalNAc-(1->3)-beta-D-GlcNAc-(1->4)-(O-6-P-alpha-D-Man)]-Thr-[protein] + UDP + H(+) [RHEA:46860]
Member: polypeptide N-acetylgalactosaminyltransferase (EC 2.4.1.41). Genes: A0A023F4X4, A0A023F5E7
  L-threonyl-[protein] + UDP-N-acetyl-alpha-D-galactosamine = a 3-O-[N-acetyl-alpha-D-galactosaminyl]-L-threonyl-[protein] + UDP + H(+) [RHEA:52424]
  L-seryl-[protein] + UDP-N-acetyl-alpha-D-galactosamine = a 3-O-[N-acetyl-alpha-D-galactosaminyl]-L-seryl-[protein] + UDP + H(+) [RHEA:23956]
Member: dolichyl-phosphate-mannose--protein mannosyltransferase (EC 2.4.1.109). Genes: A0A023F3C7, A0A023F4R5
  a di-trans,poly-cis-dolichyl beta-D-mannosyl phosphate + L-threonyl-[protein] = 3-O-(alpha-D-mannosyl)-L-threonyl-[protein] + a di-trans,poly-cis-dolichyl phosphate + H(+) [RHEA:53396]
  a di-trans,poly-cis-dolichyl beta-D-mannosyl phosphate + L-seryl-[protein] = 3-O-(alpha-D-mannosyl)-L-seryl-[protein] + a di-trans,poly-cis-dolichyl phosphate + H(+) [RHEA:17377]
Member. Genes: A0A023EZ29
  3-O-(alpha-D-mannosyl)-L-threonyl-[protein] + UDP-N-acetyl-alpha-D-glucosamine = 3-O-(N-acetyl-beta-D-glucosaminyl-(1->2)-alpha-D-mannosyl)-L-threonyl-[protein] + UDP + H(+) [RHEA:54128]
Member. Genes: A0A023F3E2
  N(4)-(alpha-D-Man-(1->2)-alpha-D-Man-(1->2)-alpha-D-Man-(1->3)-[alpha-D-Man-(1->2)-alpha-D-Man-(1->3)-[alpha-D-Man-(1->2)-alpha-D-Man-(1->6)]-alpha-D-Man-(1->6)]-beta-D-Man-(1->4)-beta-D-GlcNAc-(1->4)-beta-D-GlcNAc)-L-asparaginyl-[protein] (N-glucan mannose isomer 9A1,2,3B1,2,3) + UDP-alpha-D-glucose = N(4)-(alpha-D-Glc-(1->3)-alpha-D-Man-(1->2)-alpha-D-Man-(1->2)-alpha-D-Man-(1->3)-[alpha-D-Man-(1->2)-alpha-D-Man-(1->3)-[alpha-D-Man-(1->2)-alpha-D-Man-(1->6)]-alpha-D-Man-(1->6)]-beta-D-Man-(1->4)-beta-D-GlcNAc-(1->4)-beta-D-GlcNAc)-L-asparaginyl-[protein] + UDP + H(+) [RHEA:61304]
Other members. Genes: A0A023EZB8, A0A023F187, A0A023F1Y0, A0A023F213, A0A023F348, A0A023F3Q5, A0A023F529, A0A023F5A1, A0A023F5R9, A0A023F8B1, A0A023F8W2
